A KEGG organism pathway
Organism: Vulpes lagopus (Arctic fox) (Eukaryotes > Animals > Mammals > Carnivora)
Genes are placed on KEGG's reference pathway by orthology. The organism may not use every step.

Interactions and regulation (reference wiring, genes placed by orthology)
- 121490124 [TLR1] binds TLR2.
- TLR2 activates RAC1/121479474 [RAC1] and the complex of MYD88 + TOLLIP + TIRAP.
- RAC1/121479474 [RAC1] activates PIK3CA group (PIK3CA, PIK3CB, PIK3CD, PIK3R2, PIK3R1, 121481416 [PIK3R1_2_3]).
- PIK3CA group indirectly activates AKT2 group (AKT2, AKT3, AKT1, 121482375 [AKT]).
- AKT2 group indirectly activates NFKB1/RELA.
- NFKB1/RELA induces expression of TNF, IL1B, IL6, IL12A/IL12B, CXCL8, CCL5, 121473512 [CCL3]/121473704 [CCL3]/121473876 [CCL3] and 121473745 [CCL4].
- LY96 binds TLR4.
- TLR4 activates MYD88.
- MYD88 activates the complex of IRAK1 + IRAK4 and FADD.
- FADD activates CASP8.
- The complex of IRAK1 + IRAK4 activates TRAF6.
- TRAF6 activates MAP3K7 and IRF5.
- MAP3K7 activates IKBKB, MAP2K3/MAP2K6 and MAP2K4/MAP2K7 by phosphorylation.
- IKBKB phosphorylates NFKBIA.
- NFKBIA inhibits NFKB1/RELA.
- MAP2K4/MAP2K7 phosphorylates MAPK8/MAPK10/MAPK9.
- MAPK8/MAPK10/MAPK9 phosphorylates FOS/JUN.
- FOS/JUN induces expression of TNF, IL1B, IL6, IL12A/IL12B, CXCL8, CCL5, 121473512 [CCL3]/121473704 [CCL3]/121473876 [CCL3] and 121473745 [CCL4].
- MAP2K3/MAP2K6 phosphorylates MAPK14 group (MAPK14, MAPK13, MAPK11, MAPK12).
- MAPK14 group activates FOS/JUN.
- IRF5 induces expression of TNF, IL1B, IL6, IL12A/IL12B, CXCL8, CCL5, 121473512 [CCL3]/121473704 [CCL3]/121473876 [CCL3], 121494194 [IFNA] group (121494194 [IFNA], 121494460 [IFNA], 121495211 [IFNA], 121495363 [IFNA], 121495364 [IFNA], 121495366 [IFNA], 121496252 [IFNA], 121496295 [IFNA]) and IFNB1.
- IRF5 is linked to 121473745 [CCL4] (relation type not given).
- TLR6 binds TLR2.
- CD14 activates TLR4.
- The complex of MYD88 + TIRAP activates TRAF6.
- TAB1 binds TAB2 and MAP3K7.
- The complex of IKBKB + CHUK + IKBKG activates NFKB1.
- TLR5 activates MYD88.
- RIPK1 inhibits TRAF6.
- MAP3K8 inhibits NFKB1.
- MAP3K8 phosphorylates MAP2K1/MAP2K2.
- MAP2K1/MAP2K2 phosphorylates MAPK1/MAPK3.
- MAPK1/MAPK3 activates FOS/JUN.
- TLR9 activates MYD88.
- MYD88 activates IRAK1.
- TLR3 activates TICAM1.
- TICAM1 activates TRAF3 and the complex of TRAF6 + RIPK1.
- The complex of TRAF6 + RIPK1 activates MAP3K7.
- TRAF3 activates the complex of TBK1 + IKBKE.
- The complex of TBK1 + IKBKE activates IRF7 and IRF3 by phosphorylation.
- IRF7 induces expression of 121494194 [IFNA] group and IFNB1.
- IRF3 induces expression of CD40, CD80, CD86, IFNB1, CXCL10, CXCL11 and CXCL9.
- TLR7/TLR8 binds MYD88.
- IRAK4 binds TRAF6.
- IRAK4 activates IRAK1 by phosphorylation.
- IRAK1 activates IRF7 by phosphorylation.
- TRAF6 activates IRF7 by phosphorylation.
- SPP1 activates IRF7.
- CHUK phosphorylates IRF7.
- 121494194 [IFNA] group activates IFNAR1/IFNAR2.
- IFNAR1/IFNAR2 activates JAK1 and TYK2.
- TYK2 activates the complex of IRF9 + STAT2 + STAT1.
- The complex of IRF9 + STAT2 + STAT1 induces expression of CXCL10 and CXCL11.
- JAK1 activates the complex of IRF9 + STAT2 + STAT1.
- IFNB1 activates IFNAR1/IFNAR2.
- STAT1 induces expression of CXCL9.

Genes
- PIK3CA (121477352): phosphatidylinositol 4,5-bisphosphate 3-kinase catalytic subunit alpha isoform [K00922; EC 2.7.1.153]
- PIK3CB (121478805): phosphatidylinositol 4,5-bisphosphate 3-kinase catalytic subunit beta isoform [K00922; EC 2.7.1.153]
- PIK3CD (121499678): phosphatidylinositol 4,5-bisphosphate 3-kinase catalytic subunit delta isoform isoform X1 [K00922; EC 2.7.1.153]
- CTSK (121490825): cathepsin K [K01371; EC 3.4.22.38]
- FADD (121471748): FAS-associated death domain protein [K02373]
- NFKB1 (121492781): nuclear factor NF-kappa-B p105 subunit isoform X1 [K02580]
- 121481416: phosphoinositide-3-kinase regulatory subunit alpha/beta/delta [K02649]
- PIK3R2 (121494738): phosphatidylinositol 3-kinase regulatory subunit beta [K02649]
- PIK3R1 (121496480): phosphatidylinositol 3-kinase regulatory subunit alpha isoform X1 [K02649]
- RIPK1 (121500447): receptor-interacting serine/threonine-protein kinase 1 [K02861; EC 2.7.11.1]
- TNF (121500453): tumor necrosis factor [K03156]
- CD40 (121478148): tumor necrosis factor receptor superfamily member 5 isoform X1 [K03160]
- TRAF3 (121493392): TNF receptor-associated factor 3 isoform X1 [K03174]
- TRAF6 (121471306): TNF receptor-associated factor 6 [K03175; EC 2.3.2.27]
- MAP2K1 (121484067): dual specificity mitogen-activated protein kinase kinase 1 isoform X1 [K04368; EC 2.7.12.2]
- MAP2K2 (121495470): dual specificity mitogen-activated protein kinase kinase 2 [K04369; EC 2.7.12.2]
- MAPK1 (121475510): mitogen-activated protein kinase 1 [K04371; EC 2.7.11.24]
- MAPK3 (121486545): mitogen-activated protein kinase 3 [K04371; EC 2.7.11.24]
- FOS (121493811): proto-oncogene c-Fos [K04379]
- CD14 (121498241): monocyte differentiation antigen CD14 [K04391]
- 121479474: ras-related C3 botulinum toxin substrate 1-like [K04392]
- RAC1 (121486443): ras-related C3 botulinum toxin substrate 1 isoform X1 [K04392]
- CASP8 (121480703): caspase-8 [K04398; EC 3.4.22.61]
- TAB1 (121490803): TAK1-binding protein 1 [K04403]
- TAB2 (121482257): TAK1-binding protein 2 [K04404]
- MAP3K8 (121498006): mitogen-activated protein kinase kinase kinase 8 isoform X1 [K04415; EC 2.7.11.25]
- MAP3K7 (121496257): mitogen-activated protein kinase kinase kinase 7 isoform X1 [K04427; EC 2.7.11.25]
- MAP2K4 (121499547): dual specificity mitogen-activated protein kinase kinase 4 [K04430; EC 2.7.12.2]
- MAP2K7 (121495379): dual specificity mitogen-activated protein kinase kinase 7 isoform X1 [K04431; EC 2.7.12.2]
- MAP2K3 (121499935): dual specificity mitogen-activated protein kinase kinase 3 [K04432; EC 2.7.12.2]
- MAP2K6 (121473314): dual specificity mitogen-activated protein kinase kinase 6 isoform X1 [K04433; EC 2.7.12.2]
- MAPK8 (121482830): mitogen-activated protein kinase 8 isoform X1 [K04440; EC 2.7.11.24]
- MAPK10 (121493739): mitogen-activated protein kinase 10 isoform X1 [K04440; EC 2.7.11.24]
- MAPK9 (121494640): mitogen-activated protein kinase 9 isoform X1 [K04440; EC 2.7.11.24]
- MAPK14 (121482054): mitogen-activated protein kinase 14 isoform X1 [K04441; EC 2.7.11.24]
- MAPK13 (121485950): mitogen-activated protein kinase 13 isoform X1 [K04441; EC 2.7.11.24]
- MAPK11 (121491672): mitogen-activated protein kinase 11 isoform X1 [K04441; EC 2.7.11.24]
- MAPK12 (121491673): mitogen-activated protein kinase 12 isoform X1 [K04441; EC 2.7.11.24]
- JUN (121500205): transcription factor AP-1 [K04448]
- AKT2 (121482033): RAC-beta serine/threonine-protein kinase [K04456; EC 2.7.11.1]
- 121482375: LOW QUALITY PROTEIN: RAC-gamma serine/threonine-protein kinase-like [K04456; EC 2.7.11.1]
- AKT3 (121488903): RAC-gamma serine/threonine-protein kinase isoform X1 [K04456; EC 2.7.11.1]
- AKT1 (121493415): RAC-alpha serine/threonine-protein kinase [K04456; EC 2.7.11.1]
- CHUK (121484113): inhibitor of nuclear factor kappa-B kinase subunit alpha isoform X1 [K04467; EC 2.7.11.10]
- IL1B (121490494): interleukin-1 beta [K04519]
- IRF9 (121493250): LOW QUALITY PROTEIN: interferon regulatory factor 9 [K04693]
- MYD88 (121478665): myeloid differentiation primary response protein MyD88 [K04729]
- IRAK1 (121483388): interleukin-1 receptor-associated kinase 1 isoform X1 [K04730; EC 2.7.11.1]
- IRAK4 (121479634): interleukin-1 receptor-associated kinase 4 isoform X1 [K04733; EC 2.7.11.1]
- NFKBIA (121493914): NF-kappa-B inhibitor alpha [K04734]
- RELA (121471268): transcription factor p65 isoform X1 [K04735]
- IFNAR1 (121479467): interferon alpha/beta receptor 1 [K05130]
- IFNAR2 (121479519): interferon alpha/beta receptor 2 isoform X1 [K05131]
- 121490124: toll-like receptor 1 [K05398]
- LY96 (121499034): lymphocyte antigen 96 [K05400]
- TLR3 (121489930): toll-like receptor 3 isoform X1 [K05401]
- TOLLIP (121471725): toll-interacting protein [K05402]
- TIRAP (121501005): toll-interleukin 1 receptor (TIR) domain-containing adaptor protein [K05403]
- TLR7 (121482726): toll-like receptor 7 [K05404]
- IL6 (121474963): interleukin-6 [K05405]
- IL12A (121477529): interleukin-12 subunit alpha [K05406]
- 121473512: regakine-1-like [K05408]
- 121473704: C-C motif chemokine 3 [K05408]
- 121473876: C-C motif chemokine 3-like [K05408]
- TBK1 (121491543): serine/threonine-protein kinase TBK1 isoform X1 [K05410; EC 2.7.11.10]
- IRF3 (121483963): interferon regulatory factor 3 [K05411]
- CD80 (121494620): T-lymphocyte activation antigen CD80 isoform X1 [K05412]
- CD86 (121471504): T-lymphocyte activation antigen CD86 isoform X1 [K05413]
- 121494194: interferon alpha-1/2 [K05414]
- 121494460: interferon alpha-2-like [K05414]
- 121495211: interferon alpha-1/2-like [K05414]
- 121495363: interferon alpha-1/2-like [K05414]
- 121495364: interferon alpha-1/2-like [K05414]
- 121495366: interferon alpha-1/2-like [K05414]
- 121496252: interferon alpha-1/2-like [K05414]
- 121496295: interferon alpha-1/2-like [K05414]
- IFNB1 (121494639): interferon beta [K05415]
- CXCL9 (121493473): C-X-C motif chemokine 9 [K05416]
- IL12B (121486324): interleukin-12 subunit beta [K05425]
- TICAM1 (121495956): TIR domain-containing adapter molecule 1 [K05842]
- SPP1 (121492441): osteopontin isoform X1 [K06250]
- IKBKB (121489510): inhibitor of nuclear factor kappa-B kinase subunit beta isoform X1 [K07209; EC 2.7.11.10]
- IKBKG (121482779): NF-kappa-B essential modulator isoform X1 [K07210]
- IKBKE (121501599): inhibitor of nuclear factor kappa-B kinase subunit epsilon isoform X1 [K07211; EC 2.7.11.10]
- IRF5 (121474694): interferon regulatory factor 5 [K09446]
- IRF7 (121501592): interferon regulatory factor 7 [K09447]
- CXCL8 (121473554): interleukin-8 [K10030]
- TLR2 (121480909): toll-like receptor 2 isoform X1 [K10159]
- TLR4 (121496246): toll-like receptor 4 isoform X1 [K10160]
- TLR9 (121495795): toll-like receptor 9 [K10161]
- TLR5 (121471824): toll-like receptor 5 [K10168]
- TLR6 (121490123): toll-like receptor 6 isoform X1 [K10169]
- TLR8 (121482416): toll-like receptor 8 [K10170]
- JAK1 (121499401): tyrosine-protein kinase JAK1 [K11217; EC 2.7.10.2]
- TYK2 (121495696): non-receptor tyrosine-protein kinase TYK2 isoform X1 [K11219; EC 2.7.10.2]
- STAT1 (121480638): signal transducer and activator of transcription 1-alpha/beta [K11220]
- STAT2 (121491356): signal transducer and activator of transcription 2 isoform X1 [K11221]
- CCL5 (121472749): C-C motif chemokine 5 [K12499]
- CXCL10 (121492480): C-X-C motif chemokine 10 [K12671]
- CXCL11 (121492481): C-X-C motif chemokine 11 [K12672]
- 121473745: C-C motif chemokine 4 [K12964]

Name of this pathway: Toll-like receptor signaling pathway - Vulpes lagopus (Arctic fox)
KEGG pathway vlg04620
Class: Organismal Systems > Immune system

Specific families of pattern recognition receptors are responsible for detecting microbial pathogens and generating innate immune responses. Toll-like receptors (TLRs) are membrane-bound receptors identified as homologs of Toll in Drosophila. Mammalian TLRs are expressed on innate immune cells, such as macrophages and dendritic cells, and respond to the membrane components of Gram-positive or Gram-negative bacteria. Pathogen recognition by TLRs provokes rapid activation of innate immunity by inducing production of proinflammatory cytokines and upregulation of costimulatory molecules. TLR signaling pathways are separated into two groups: a MyD88-dependent pathway that leads to the production of proinflammatory cytokines with quick activation of NF-{kappa}B and MAPK, and a MyD88-independent pathway associated with the induction of IFN-beta and IFN-inducible genes, and maturation of dendritic cells with slow activation of NF-{kappa}B and MAPK.
